L-lysine biosynthesis via DAP pathway in Candidatus Venteria ishoeyi

Class: Amino-acid biosynthesis. Proteins placed by automatic annotation (unreviewed entries).

Sub-pathway: (S)-tetrahydrodipicolinate from L-aspartate
Step 1 of 4: aspartate kinase (EC 2.7.2.4). Genes: ask (MBHS_04504, A0A1H6FEW9)
  L-aspartate + ATP = 4-phospho-L-aspartate + ADP [RHEA:23776]
Step 2 of 4: aspartate-semialdehyde dehydrogenase (EC 1.2.1.11). Genes: asd2 (MBHS_03290, A0A1H6FEG4)
  L-aspartate 4-semialdehyde + phosphate + NADP(+) = 4-phospho-L-aspartate + NADPH + H(+) [RHEA:24284]
Step 3 of 4: 4-hydroxy-tetrahydrodipicolinate synthase (EC 4.3.3.7). Genes: dapA (MBHS_04231, A0A1H6FE29)
  L-aspartate 4-semialdehyde + pyruvate = (2S,4S)-4-hydroxy-2,3,4,5-tetrahydrodipicolinate + H2O + H(+) [RHEA:34171]
Step 4 of 4: 4-hydroxy-tetrahydrodipicolinate reductase (EC 1.17.1.8). Genes: dapB (MBHS_03485, A0A1H6FE44)
  (S)-2,3,4,5-tetrahydrodipicolinate + NAD(+) + H2O = (2S,4S)-4-hydroxy-2,3,4,5-tetrahydrodipicolinate + NADH + H(+) [RHEA:35323]
  (S)-2,3,4,5-tetrahydrodipicolinate + NADP(+) + H2O = (2S,4S)-4-hydroxy-2,3,4,5-tetrahydrodipicolinate + NADPH + H(+) [RHEA:35331]

Sub-pathway: LL-2,6-diaminopimelate from (S)-tetrahydrodipicolinate (succinylase route)
Step 1 of 3: 2,3,4,5-tetrahydropyridine-2,6-dicarboxylate N-succinyltransferase (EC 2.3.1.117). Genes: dapD (MBHS_03672, A0A1H6FCJ6)
  (S)-2,3,4,5-tetrahydrodipicolinate + succinyl-CoA + H2O = (S)-2-succinylamino-6-oxoheptanedioate + CoA [RHEA:17325]

Sub-pathway: DL-2,6-diaminopimelate from LL-2,6-diaminopimelate
Step 1 of 1: diaminopimelate epimerase (EC 5.1.1.7). Genes: dapF (MBHS_02583, A0A1H6F9E2)
  (2S,6S)-2,6-diaminopimelate = meso-2,6-diaminopimelate [RHEA:15393]
